Phosphonate and phosphinate metabolism - Beta vulgaris (sugar beet)
KEGG pathway bvg00440
Organism: Beta vulgaris (sugar beet) (Eukaryotes > Plants > Eudicots > Goosefoot family)
The steps and any description are KEGG's general ones. This genome's genes are matched to them by orthology.
Class: Metabolism > Metabolism of other amino acids

Natural products containing carbon-phosphorous bonds, so-called C-P compounds, are derivatives of phosphonate and phosphinate with substitution of alkyl group for hydrogen of phosphorus-hydrogen bonds. C-P compounds have been found in many organisms, but only protists and bacteria, mostly Actinobacteria, have biosynthetic capacity. A common reaction in the biosynthetic pathway is C-P bond forming reaction from phosphoenolpyruvate (PEP) to phosphonopyruvate (PnPy) catalyzed by PEP phosphomutase. 2-Aminoethylphosphonate (AEP) is the most abundant C-P compound in the natural world. AEP derivatives include phosphonoprotein, phosphonoglycan, and phosphonolipid. Other known C-P compounds are bioactive substances used in medicine (antibiotics) and agriculture (herbicide) such as fosfomycin, FR-33289, rhizocticin, and bialaphos.

## Reactions
- 2-Aminoethylphosphonate => CMP-2-aminoethylphosphonate. CTP + 2-Aminoethylphosphonate <=> Diphosphate + CMP-2-aminoethylphosphonate (R04247, EC 2.7.7.14). Catalysed by ethanolamine-phosphate cytidylyltransferase: LOC104902364 (104902364), LOC104899214 (104899214).
- CMP-2-aminoethylphosphonate => Diacylglyceryl-2-aminoethylphosphonate. CMP-2-aminoethylphosphonate + 1,2-Diacyl-sn-glycerol <=> CMP + Diacylglyceryl-2-aminoethylphosphonate (R04920, EC 2.7.8.1). Catalysed by ethanolaminephosphotransferase: 104886705, 104901639.
- N-Trimethyl-2-aminoethylphosphonate => CMP-N-trimethyl-2-aminoethylphosphonate. CTP + N-Trimethyl-2-aminoethylphosphonate <=> Diphosphate + CMP-N-trimethyl-2-aminoethylphosphonate (R02590, EC 2.7.7.15). Catalysed by choline-phosphate cytidylyltransferase: LOC104895376 (104895376).
